One subsystem of Zymoseptoria_brevis_gca_000966595.ASM96659v1-M-810.5470989025437 (icakin/zt-temperature-prothioconazole), a genome-scale metabolic model of Zymoseptoria brevis: 12 reactions and 13 genes.
The model file names no subsystems; reactions are grouped by the subsystem or pathway that their identifiers have in BiGG, VMH, KEGG or MetaCyc, so a group may be only a fragment of its pathway.

- D-fructose + H+ + NADH(2-) -> NAD(1-) + D-sorbitol in the cytosol. D-Glucitol:NAD+ 2-oxidoreductase (1.1.1.14|1.1.1.15), encoded by KJX92218 or KJX97567 or KJY02033 or KJX97149.
- dATP(4-) + D-mannose -> dADP(3-) + H+ + alpha-D-mannose 6-phosphate(2-) in the cytosol. ATP:D-mannose 6-phosphotransferase (2.7.1.1), encoded by KJX98596.
- beta-D-fructofuranose 6-phosphate(2-) <-> alpha-D-mannose 6-phosphate(2-) in the cytosol. D-mannose-6-phosphate aldose-ketose-isomerase (5.3.1.8), encoded by KJX96950.
- alpha-D-mannose 6-phosphate(2-) <-> alpha-D-mannose 1-phosphate(2-) in the cytosol. D-mannose 6-phosphate 1.6-phosphomutase (5.4.2.8), encoded by KJY02061.
- GTP(4-) + H+ + alpha-D-mannose 1-phosphate(2-) -> GDP-alpha-D-mannose(2-) + diphosphate(3-) in the cytosol. GTP:D-mannose-1-phosphate guanylyltransferase (2.7.7.13), encoded by KJX95603.
- ATP(4-) + D-fructose -> ADP(3-) + beta-D-fructofuranose 6-phosphate(2-) + H+ in the cytosol. ATP:D-fructose 6-phosphotransferase (2.7.1.1|2.7.1.4), encoded by KJX98596.
- ATP(4-) + beta-D-fructofuranose 6-phosphate(2-) -> ADP(3-) + beta-D-fructofuranose 2,6-bisphosphate(4-) + H+ in the cytosol. ATP:D-fructose-6-phosphate 2-phosphotransferase (2.7.1.105), encoded by KJX96379 or KJX99203.
- beta-D-fructofuranose 2,6-bisphosphate(4-) + water -> beta-D-fructofuranose 6-phosphate(2-) + hydrogenphosphate in the cytosol. D-Fructose-2.6-bisphosphate 2-phosphohydrolase (3.1.3.46) (EC 3.1.3.54), encoded by KJX99203.
- ATP(4-) + D-mannose -> ADP(3-) + H+ + alpha-D-mannose 6-phosphate(2-) in the cytosol. ATP:D-mannose 6-phosphotransferase (2.7.1.1|2.7.1.7), encoded by KJX98596.
- Chitin monomer + water -> N-acetyl-D-glucosamine in the cytosol. chitinase (3.2.1.14), encoded by KJX95243.
- D-fructofuranose 1-phosphate(2-) <-> glycerone phosphate + D-glyceraldehyde in the cytosol. D-fructose 1-phosphate D-glyceraldehyde-3-phosphate-lyase (4.1.2.13), encoded by KJY01647.
- ATP(4-) + D-glyceraldehyde -> ADP(3-) + D-glyceraldehyde 3-phosphate(2-) + H+ in the cytosol. ATP:D-glyceraldehyde 3-phosphotransferase (2.7.1.28), encoded by KJX95569.

Genes: KJX92218, KJX97567, KJY02033, KJX97149, KJX98596, KJX96379, KJX99203, KJX95569, KJX95603, KJX95243, KJY01647, KJX96950, KJY02061

Subsystem: Fructose and mannose metabolism